A KEGG organism pathway
Organism: Actinobacillus arthritidis (Prokaryotes > Bacteria > other Gammaproteobacteria > Actinobacillus)
Projected from a reference pathway through KEGG orthologs, so not all of it need apply to this organism.

Genes
  mutH (NYR89_01565): DNA mismatch repair endonuclease MutH [K03573]
  sbcB (NYR89_03675): exodeoxyribonuclease I [K01141; EC 3.1.11.1]
  xseA (NYR89_02570): exodeoxyribonuclease VII large subunit [K03601; EC 3.1.11.6]
  xseB (NYR89_02515): exodeoxyribonuclease VII small subunit [K03602; EC 3.1.11.6]
  recJ (NYR89_04460): single-stranded-DNA-specific exonuclease RecJ [K07462; EC 3.1.-.-]
  NYR89_04105: single-stranded DNA-binding protein [K03111]
  holA (NYR89_04750): DNA polymerase III subunit delta [K02340; EC 2.7.7.7]
  NYR89_08125: DNA polymerase III subunit delta' [K02341; EC 2.7.7.7]
  dnaQ (NYR89_00320): DNA polymerase III subunit epsilon [K02342; EC 2.7.7.7]
  NYR89_10190: DNA polymerase III subunit chi [K02339; EC 2.7.7.7]
  NYR89_07090: DNA polymerase III subunit psi [K02344; EC 2.7.7.7]
  ligA (NYR89_00235): NAD-dependent DNA ligase LigA [K01972; EC 6.5.1.2]
  NYR89_01320: Dam family site-specific DNA-(adenine-N6)-methyltransferase [K06223; EC 2.1.1.72]

The pathway described above: Mismatch repair - Actinobacillus arthritidis
KEGG pathway aart03430
Class: Genetic Information Processing > Replication and repair
